Pentose phosphate pathway in Persephonella marina EX H1
Subsystem of EMBL GEMs Persephonella marina EX H1, a genome-scale metabolic model of Persephonella marina EX H1. It holds 7 reactions and 6 genes.
The model file names no subsystems; reactions are grouped by the subsystem or pathway that their identifiers have in BiGG, VMH, KEGG or MetaCyc, so a group may be only a fragment of its pathway.

1. Ribose-5-phosphate isomerase, EC 5.3.1.6
   Alpha-D-Ribose 5-phosphate <-> D-Ribulose 5-phosphate  (cytosol)
   Genes: WP_015898864.1

2. Ribulose 5-phosphate 3-epimerase, EC 5.1.3.1
   D-Ribulose 5-phosphate <-> D-Xylulose 5-phosphate  (cytosol)
   Genes: WP_041530871.1

3. Transketolase, EC 2.2.1.1
   Alpha-D-Ribose 5-phosphate + D-Xylulose 5-phosphate <-> Glyceraldehyde 3-phosphate + Sedoheptulose 7-phosphate  (cytosol)
   Genes: WP_012676169.1

4. Transaldolase, EC 2.2.1.2
   Glyceraldehyde 3-phosphate + Sedoheptulose 7-phosphate <-> D-Erythrose 4-phosphate + D-Fructose 6-phosphate  (cytosol)
   Genes: WP_012675488.1

5. Transketolase, EC 2.2.1.1
   D-Erythrose 4-phosphate + D-Xylulose 5-phosphate <-> D-Fructose 6-phosphate + Glyceraldehyde 3-phosphate  (cytosol)
   Genes: WP_012676169.1

6. Phosphofructokinase (s7p), EC 2.7.1.11
   ATP + Sedoheptulose 7-phosphate -> ADP + H+ + Sedoheptulose 1,7-bisphosphate  (cytosol)
   Genes: WP_012675810.1

7. Sedoheptulose-bisphosphatase, EC 3.1.3.37
   H2O + Sedoheptulose 1,7-bisphosphate -> Phosphate + Sedoheptulose 7-phosphate  (cytosol)
   Genes: WP_012676407.1

Genes: WP_012675810.1, WP_041530871.1, WP_015898864.1, WP_012676407.1, WP_012675488.1, WP_012676169.1